Tetrahydrofolate biosynthesis in Volvox reticuliferus

Class: Cofactor biosynthesis. Proteins placed by automatic annotation (unreviewed entries).

Sub-pathway: 2-amino-4-hydroxy-6-hydroxymethyl-7,8-dihydropteridine diphosphate from 7,8-dihydroneopterin triphosphate
Step 3 of 4: dihydroneopterin aldolase (EC 4.1.2.25). Genes: Vretifemale_14708 (A0A8J4CPC2)
  7,8-dihydroneopterin = 6-hydroxymethyl-7,8-dihydropterin + glycolaldehyde [RHEA:10540]

Sub-pathway: 4-aminobenzoate from chorismate
Step 1 of 2: aminodeoxychorismate synthase (EC 2.6.1.85). Genes: Vretifemale_3314 (A0A8J4FJA1)
  chorismate + L-glutamine = 4-amino-4-deoxychorismate + L-glutamate [RHEA:11672]

Sub-pathway: 7,8-dihydrofolate from 2-amino-4-hydroxy-6-hydroxymethyl-7,8-dihydropteridine diphosphate and 4-aminobenzoate
Step 1 of 2: dihydropteroate synthase (EC 2.5.1.15); 2-amino-4-hydroxy-6-hydroxymethyldihydropteridine diphosphokinase (EC 2.7.6.3). Genes: Vretifemale_2870 (A0A8J4DGS7)
  (7,8-dihydropterin-6-yl)methyl diphosphate + 4-aminobenzoate = 7,8-dihydropteroate + diphosphate [RHEA:19949]
  6-hydroxymethyl-7,8-dihydropterin + ATP = (7,8-dihydropterin-6-yl)methyl diphosphate + AMP + H(+) [RHEA:11412]

Sub-pathway: 5,6,7,8-tetrahydrofolate from 7,8-dihydrofolate
Step 1 of 1: dihydrofolate reductase (EC 1.5.1.3); thymidylate synthase (EC 2.1.1.45). Genes: Vretifemale_2689 (A0A8J4DA84)
  (6S)-5,6,7,8-tetrahydrofolate + NADP(+) = 7,8-dihydrofolate + NADPH + H(+) [RHEA:15009]
  dUMP + (6R)-5,10-methylene-5,6,7,8-tetrahydrofolate = 7,8-dihydrofolate + dTMP [RHEA:12104]
